Biosynthesis of siderophore group nonribosomal peptides - Lysobacter antibioticus ATCC 29479
KEGG pathway laq01053
Organism: Lysobacter antibioticus ATCC 29479 (Prokaryotes > Bacteria > other Gammaproteobacteria > Lysobacter)
Genes are placed on KEGG's reference pathway by orthology. The organism may not use every step.
Class: Metabolism > Metabolism of terpenoids and polyketides

[Reactions]
* Chorismate <=> Isochorismate (R01717, EC 5.4.4.2). Catalysed by isochorismate synthase: dhbC (GLA29479_1049).
* Isochorismate => (2S,3S)-2,3-Dihydro-2,3-dihydroxybenzoate. Isochorismate + H2O <=> (2S,3S)-2,3-Dihydro-2,3-dihydroxybenzoate + Pyruvate (R03037, EC 3.3.2.1). Catalysed by bifunctional isochorismate lyase / aryl carrier protein: dhbB (GLA29479_1047).
* (2S,3S)-2,3-Dihydro-2,3-dihydroxybenzoate => 2,3-Dihydroxybenzoate. (2S,3S)-2,3-Dihydro-2,3-dihydroxybenzoate + NAD+ <=> 2,3-Dihydroxybenzoate + NADH + H+ (R01505, EC 1.3.1.28). Catalysed by 2,3-dihydro-2,3-dihydroxybenzoate dehydrogenase: dhbA (GLA29479_1044).
* 2,3-Dihydroxybenzoate => Enterochelin. 6 ATP + 3 2,3-Dihydroxybenzoate + 3 L-Serine <=> Enterochelin + 6 AMP + 6 Diphosphate (R07644, EC 6.3.2.14). Catalysed by bifunctional isochorismate lyase / aryl carrier protein: dhbB; enterobactin synthetase component D / holo-[acyl-carrier protein] synthase: GLA29479_322; 2,3-dihydroxybenzoate---[aryl-carrier protein] ligase: GLA29479_1048; L-serine---[L-seryl-carrier protein] ligase: dhbF (GLA29479_4135).
